Potri.008G064200 targets
Populus trichocarpa, PlantRegMap

Method: promoter motif matches that lie in conserved elements or pass the FunTFBS conservation filter

Targets with a functional binding site (FunTFBS) (22):
Potri.001G178600 Potri.001G178700 Potri.001G277300 Potri.001G370100 Potri.001G383200 Potri.003G145300 Potri.003G160400 Potri.003G192300 Potri.003G201500 Potri.007G096100 Potri.008G045800 Potri.009G055200 Potri.010G187600 Potri.010G188800 Potri.010G198800 Potri.011G052900 Potri.011G062600 Potri.011G104800 Potri.012G033700 Potri.014G039600 Potri.014G197300 Potri.015G002200

Targets with a motif in a conserved element (166):
Potri.001G010100, Potri.001G044300, Potri.001G057400, Potri.001G064200, Potri.001G064700, Potri.001G066400, Potri.001G112700, Potri.001G135000, Potri.001G135400, Potri.001G139600, Potri.001G174300, Potri.001G181900, Potri.001G209200, Potri.001G209600, Potri.001G211700, Potri.001G413100, Potri.001G417800, Potri.001G430900, Potri.001G436300, Potri.001G438600, Potri.001G472400, Potri.001G472500, Potri.002G033300, Potri.002G132200, Potri.002G172100,
Potri.002G198100, Potri.002G218400, Potri.003G111000, Potri.003G119200, Potri.003G131900, Potri.003G172000, Potri.004G014800, Potri.004G051600, Potri.004G061500, Potri.004G126500, Potri.004G128100, Potri.004G150500, Potri.004G150600, Potri.004G158800, Potri.004G208900, Potri.004G212700, Potri.004G224200, Potri.005G000900, Potri.005G063300, Potri.005G109100, Potri.005G119400, Potri.005G251600, Potri.005G253200, Potri.005G255500, Potri.006G017500,
Potri.006G030400, Potri.006G037100, Potri.006G067100, Potri.006G067600, Potri.006G077300, Potri.006G086500, Potri.006G087000, Potri.006G090900, Potri.006G092400, Potri.006G092600, Potri.006G104900, Potri.006G144300, Potri.006G148800, Potri.006G154500, Potri.006G180100, Potri.006G197200, Potri.006G235900, Potri.007G020000, Potri.007G032700, Potri.007G105900, Potri.007G108900, Potri.007G117900, Potri.008G018100, Potri.008G046300, Potri.008G066500,
Potri.008G067300, Potri.008G081600, Potri.008G113500, Potri.008G128300, Potri.008G149000, Potri.008G161100, Potri.008G189100, Potri.008G191100, Potri.008G191200, Potri.008G198500, Potri.008G200100, Potri.009G086400, Potri.009G087500, Potri.009G141900, Potri.010G007300, Potri.010G011100, Potri.010G031100, Potri.010G031700, Potri.010G038100, Potri.010G048900, Potri.010G082600, Potri.010G119700, Potri.010G129100, Potri.010G167200, Potri.010G173100,
Potri.010G178100, Potri.010G179100, Potri.010G188500, Potri.010G197300, Potri.010G242300, Potri.010G255600, Potri.011G003800, Potri.011G009400, Potri.011G070900, Potri.011G074900, Potri.011G103400, Potri.011G165600, Potri.011G169100, Potri.012G005800, Potri.012G068500, Potri.012G082200, Potri.012G121700, Potri.012G122300, Potri.012G133900, Potri.013G041300, Potri.013G094000, Potri.013G095800, Potri.013G138700, Potri.013G140100, Potri.013G140900,
Potri.013G141600, Potri.014G027300, Potri.014G048000, Potri.014G063600, Potri.014G063900, Potri.014G069300, Potri.014G083700, Potri.014G084500, Potri.014G118300, Potri.014G153400, Potri.014G175600, Potri.014G178000, Potri.014G196600, Potri.015G084400, Potri.016G035400, Potri.016G038700, Potri.016G049200, Potri.016G054300, Potri.016G077800, Potri.016G089800, Potri.016G089900, Potri.016G141000, Potri.017G033900, Potri.017G075900, Potri.017G082000,
Potri.017G103500, Potri.017G107000, Potri.017G111400, Potri.017G142500, Potri.018G002100, Potri.018G004800, Potri.018G053200, Potri.018G079800, Potri.018G102500, Potri.018G144400, Potri.019G058300, Potri.019G058400, Potri.T054300, Potri.T091100, Potri.T114400, Potri.T145600
